Pathway: Glutathione metabolism - Anaeromyxobacter oryzae
KEGG pathway aory00480
Organism: Anaeromyxobacter oryzae (Prokaryotes > Bacteria > Myxococcota > Anaeromyxobacter)
Genes are placed on KEGG's reference pathway by orthology. The organism may not use every step.
Class: Metabolism > Metabolism of other amino acids

Reactions:
L-Glutamate => gamma-L-Glutamyl-L-cysteine. ATP + L-Glutamate + L-Cysteine <=> ADP + Orthophosphate + gamma-L-Glutamyl-L-cysteine (R00894, EC 6.3.2.2). Catalysed by glutamate---cysteine ligase: gshA (AMOR_17260).
Glutathione => Cys-Gly + L-Glutamate. Glutathione + H2O <=> Cys-Gly + L-Glutamate (R00494, EC 3.4.19.13). Catalysed by gamma-glutamyltranspeptidase / glutathione hydrolase: AMOR_30620.
Cys-Gly => Glycine + L-Cysteine. Cys-Gly + H2O <=> L-Cysteine + Glycine (R00899, EC 3.4.11.1, 3.4.13.-). Catalysed by leucyl aminopeptidase: pepA (AMOR_28990); dipeptidase D: AMOR_00650.
Glutathione + L-Amino acid => (5-L-Glutamyl)-L-amino acid + Cys-Gly. Glutathione + L-Amino acid <=> Cys-Gly + (5-L-Glutamyl)-L-amino acid (R01262, EC 2.3.2.2). Catalysed by gamma-glutamyltranspeptidase / glutathione hydrolase: AMOR_30620.
RX + Glutathione => R-S-Glutathione. RX + Glutathione <=> Halide + R-S-Glutathione (R03522, EC 2.5.1.18). Catalysed by glutathione S-transferase: yfcF (AMOR_38500), AMOR_38700, AMOR_41520.
R-S-Glutathione => R-S-Cysteinylglycine + L-Glutamate. R-S-Glutathione + H2O <=> R-S-Cysteinylglycine + L-Glutamate (R03916, EC 2.3.2.2). Catalysed by gamma-glutamyltranspeptidase / glutathione hydrolase: AMOR_30620.
R-S-Cysteinylglycine => S-Substituted L-cysteine + Glycine. R-S-Cysteinylglycine + H2O <=> S-Substituted L-cysteine + Glycine (R04951, EC 3.4.11.1, 3.4.13.-). Catalysed by leucyl aminopeptidase: pepA; dipeptidase D: AMOR_00650.
NADP+ => NADPH. Isocitrate + NADP+ <=> 2-Oxoglutarate + CO2 + NADPH + H+ (R00267, EC 1.1.1.42). Catalysed by isocitrate dehydrogenase: icd (AMOR_03640), AMOR_54790.
NADP+ => NADPH. 6-Phospho-D-gluconate + NADP+ <=> D-Ribulose 5-phosphate + CO2 + NADPH + H+ (R01528, EC 1.1.1.44). Catalysed by 6-phosphogluconate dehydrogenase: AMOR_13380, AMOR_52900.
NADP+ => NADPH. beta-D-Glucose 6-phosphate + NADP+ <=> D-Glucono-1,5-lactone 6-phosphate + NADPH + H+ (R02736, EC 1.1.1.363, 1.1.1.49). Catalysed by glucose-6-phosphate 1-dehydrogenase: zwf_1 (AMOR_13370), zwf_2 (AMOR_52910).
